Fatty acid beta-oxidation in Bacillus salacetis

Class: Lipid metabolism. Proteins placed by automatic annotation (unreviewed entries).

Member: 3-hydroxyacyl-CoA dehydrogenase (EC 1.1.1.35). Genes: D3H55_00665 (A0A3A1RCE6)
  a (3S)-3-hydroxyacyl-CoA + NAD(+) = a 3-oxoacyl-CoA + NADH + H(+) [RHEA:22432]
